Glycolysis in Verrucomicrobium spinosum DSM 4136 JCM 18804

Genome GCF_000172155.1 (Verrucomicrobiota); 11 of 18 orthologous groups present.

- Pgi, Glucose-6-phosphate isomerase (COG0166; EC 5.3.1.9): VSP_RS20180 (WP_009962961.1, 527 aa)
  alpha-D-glucose 6-phosphate = beta-D-fructose 6-phosphate
- PfkA, 6-phosphofructokinase, ATP- or PPi-dependent (COG0205; EC 2.7.1.11;EC 2.7.1.90): VSP_RS13855 (WP_009961309.1, 422 aa), VSP_RS14715 (WP_009961506.1, 361 aa), VSP_RS22295 (WP_029190670.1, 429 aa)
  beta-D-fructose 6-phosphate + ATP = beta-D-fructose 1,6-bisphosphate + ADP + H(+); beta-D-fructose 6-phosphate + diphosphate = beta-D-fructose 1,6-bisphosphate + phosphate + H(+)
- RbsK, 6-phosphofructokinase, ribokinase family (COG0524; EC 2.7.1.11): VSP_RS04980 (WP_009959164.1, 359 aa), VSP_RS06840 (WP_009959616.1, 360 aa), VSP_RS07155 (WP_009959688.1, 312 aa), VSP_RS28140 (WP_009964934.1, 304 aa), VSP_RS33135 (WP_009957912.1, 369 aa), VSP_RS37555 (WP_009964560.1, 335 aa)
  beta-D-fructose 6-phosphate + ATP = beta-D-fructose 1,6-bisphosphate + ADP + H(+)
- Fba, Fructose bisphosphate aldolase, class II (COG0191; EC 4.1.2.13): VSP_RS15350 (WP_029190477.1, 343 aa)
  beta-D-fructose 1,6-bisphosphate = D-glyceraldehyde 3-phosphate + dihydroxyacetone phosphate
- FbaB, Fructose bisphosphate aldolase, class IA (COG1830; EC 4.1.2.13): VSP_RS10225 (WP_009960440.1, 263 aa), VSP_RS16395 (WP_009962019.1, 300 aa), VSP_RS26585 (WP_009964556.1, 275 aa)
  beta-D-fructose 1,6-bisphosphate = D-glyceraldehyde 3-phosphate + dihydroxyacetone phosphate
- TpiA, Triosephosphate isomerase (COG0149; EC 5.3.1.1): VSP_RS19715 (WP_009962854.1, 271 aa)
  D-glyceraldehyde 3-phosphate = dihydroxyacetone phosphate
- GapA, Glyceraldehyde-3-phosphate dehydrogenase (COG0057; EC 1.2.1.12): VSP_RS07200 (WP_009959700.1, 337 aa), VSP_RS13320 (WP_009961180.1, 347 aa)
  D-glyceraldehyde 3-phosphate + phosphate + NAD(+) = (2R)-3-phospho-glyceroyl phosphate + NADH + H(+)
- Pgk, 3-phosphoglycerate kinase (COG0126; EC 2.7.2.3): VSP_RS19720 (WP_029190599.1, 403 aa)
  (2R)-3-phosphoglycerate + ATP = (2R)-3-phospho-glyceroyl phosphate + ADP
- GpmI, Phosphoglycerate mutase, BPG-independent (COG0696; EC 5.4.2.12): VSP_RS03945 (WP_009958907.1, 517 aa)
  (2R)-2-phosphoglycerate = (2R)-3-phosphoglycerate
- Eno, Enolase (COG0148; EC 4.2.1.11): VSP_RS17900 (WP_009962415.1, 428 aa)
  (2R)-2-phosphoglycerate = phosphoenolpyruvate + H2O
- PykF, Pyruvate kinase (COG0469; EC 2.7.1.40): VSP_RS28590 (WP_009965043.1, 469 aa)
  pyruvate + ATP = phosphoenolpyruvate + ADP + H(+)
Not found in this genome: Glk (COG0837), Hxk (COG5026), OxdD (COG2140), Pfk2 (COG4809), Fba1 (COG3588), GpmA (COG0588), ApgM (COG3635)
